Virion - Hepatitis viruses - Uncinocarpus reesii
KEGG pathway ure03272
Organism: Uncinocarpus reesii (Eukaryotes > Fungi > Ascomycetes > Eurotiomycetes)
Derived from the reference map by orthology, which does not show that the pathway is active here.
Class: Genetic Information Processing > Information processing in viruses

Genes
* UREG_05606: pH-response regulator protein palA/RIM20 [K12200]
* UREG_02531: hypothetical protein [K12197]
* UREG_01984: vacuolar sorting protein snf-7 [K12194]
* UREG_04858: hypothetical protein [K15053]
* UREG_06837: similar to vacuolar sorting protein 4 [K12196]
* UREG_00232: hypothetical protein [K12183]
